One subsystem of EMBL GEMs Zymomonas mobilis subsp pomaceae ATCC 29192, a genome-scale metabolic model of Zymomonas mobilis subsp pomaceae ATCC 29192: 15 reactions and 11 genes.
The model file names no subsystems; reactions are grouped by the subsystem or pathway that their identifiers have in BiGG, VMH, KEGG or MetaCyc, so a group may be only a fragment of its pathway.

1. Acetolactate synthase, EC 2.2.1.6
   H+ + 2 Pyruvate => (S)-2-Acetolactate + CO2  (cytosol)
   Genes: WP_013933460.1 and WP_013933461.1

2. Ketol-acid reductoisomerase (2,3-dihydroxy-3-methylbutanoate), EC 1.1.1.86
   (R)-2,3-Dihydroxy-3-methylbutanoate + NADP+ <=> (S)-2-Acetolactate + H+ + NADPH  (cytosol)
   Genes: WP_013933459.1

3. Dihydroxy-acid dehydratase (2,3-dihydroxy-3-methylbutanoate), EC 4.2.1.9
   (R)-2,3-Dihydroxy-3-methylbutanoate => 3-Methyl-2-oxobutanoate + H2O  (cytosol)
   Genes: WP_013934294.1

4. 2-isopropylmalate synthase, EC 2.3.3.13
   3-Methyl-2-oxobutanoate + Acetyl-CoA + H2O => 3-Carboxy-3-hydroxy-4-methylpentanoate + CoA + H+  (cytosol)
   Genes: WP_013933666.1

5. 2-isopropylmalate hydratase, EC 4.2.1.33
   2-Isopropylmaleate + H2O <=> 3-Carboxy-3-hydroxy-4-methylpentanoate  (cytosol)
   Genes: WP_013934412.1 or (WP_013934411.1 and WP_013934412.1)

6. Valine transaminase, EC 2.6.1.6
   2-Oxoglutarate + L-Valine <=> 3-Methyl-2-oxobutanoate + L-Glutamate  (cytosol)
   Genes: WP_041581628.1

7. Isoleucine transaminase, EC 2.6.1.42
   2-Oxoglutarate + L-Isoleucine <=> (S)-3-Methyl-2-oxopentanoate + L-Glutamate  (cytosol)
   Genes: WP_041581628.1

8. Leucine transaminase, EC 2.6.1.67
   2-Oxoglutarate + L-Leucine <=> 4-Methyl-2-oxopentanoate + L-Glutamate  (cytosol)
   Genes: WP_041581628.1

9. 3-isopropylmalate dehydrogenase, EC 1.1.1.85
   3-Carboxy-2-hydroxy-4-methylpentanoate + NAD+ => 3-Carboxy-4-methyl-2-oxopentanoate + H+ + NADH  (cytosol)
   Genes: WP_013933854.1

10. 2-Oxo-4-methyl-3-carboxypentanoate decarboxylation, EC 1.1.1.85
   3-Carboxy-4-methyl-2-oxopentanoate + H+ => 4-Methyl-2-oxopentanoate + CO2  (cytosol)
   Genes: none (spontaneous)

11. 3-isopropylmalate dehydratase, EC 4.2.1.33
   3-Carboxy-2-hydroxy-4-methylpentanoate <=> 2-Isopropylmaleate + H2O  (cytosol)
   Genes: WP_013934412.1 or (WP_013934411.1 and WP_013934412.1)

12. L-threonine deaminase, EC 4.3.1.19
   L-Threonine => 2-Oxobutanoate + Ammonium  (cytosol)
   Genes: WP_013933356.1 or WP_013934275.1

13. 2-aceto-2-hydroxybutanoate synthase, EC 2.2.1.6
   2-Oxobutanoate + H+ + Pyruvate => (S)-2-Aceto-2-hydroxybutanoate + CO2  (cytosol)
   Genes: WP_013933460.1 and WP_013933461.1

14. Ketol-acid reductoisomerase (2-Acetolactate), EC 1.1.1.86
   (S)-2-Aceto-2-hydroxybutanoate + H+ + NADPH <=> (R)-2,3-Dihydroxy-3-methylpentanoate + NADP+  (cytosol)
   Genes: WP_013933459.1

15. Dihydroxy-acid dehydratase (2,3-dihydroxy-3-methylpentanoate), EC 4.2.1.9
   (R)-2,3-Dihydroxy-3-methylpentanoate => (S)-3-Methyl-2-oxopentanoate + H2O  (cytosol)
   Genes: WP_013934294.1

Subsystem: Valine, leucine, and isoleucine metabolism